Alanine and Aspartate Metabolism in Streptococcus ferus DSM 20646
Subsystem of EMBL GEMs Streptococcus ferus DSM 20646, a genome-scale metabolic model of Streptococcus ferus DSM 20646. It holds 5 reactions and 6 genes.
The model file names no subsystems; reactions are grouped by the subsystem or pathway that their identifiers have in BiGG, VMH, KEGG or MetaCyc, so a group may be only a fragment of its pathway.

1. Alanine racemase, EC 5.1.1.1
   L-Alanine <=> D-Alanine  (cytosol)
   Genes: alr

2. L-alanine transaminase, EC 2.6.1.2
   2-Oxoglutarate + L-Alanine <=> L-Glutamate + Pyruvate  (cytosol)
   Genes: DQL21_RS08025

3. Aspartate transaminase, EC 2.6.1.1
   2-Oxoglutarate + L-Aspartate <=> L-Glutamate + Oxaloacetate  (cytosol)
   Genes: DQL21_RS05875 or DQL21_RS06450 or DQL21_RS08025

4. L-asparaginase, EC 3.5.1.38
   L-Asparagine + H2O => L-Aspartate + Ammonium  (cytosol)
   Genes: DQL21_RS08040

5. Asparagine synthase (glutamine-hydrolysing), EC 6.3.5.4
   L-Aspartate + ATP + L-Glutamine + H2O => AMP + L-Asparagine + L-Glutamate + H+ + Diphosphate  (cytosol)
   Genes: purF